Galactose metabolism in Streptomyces acidicola

Class: Carbohydrate metabolism. Proteins placed by automatic annotation (unreviewed entries).

Member: galactokinase (EC 2.7.1.6). Genes: galK (FPZ41_42785, A0A5N8X635)
  alpha-D-galactose + ATP = alpha-D-galactose 1-phosphate + ADP + H(+) [RHEA:13553]
Member: UDP-glucose--hexose-1-phosphate uridylyltransferase (EC 2.7.7.12). Genes: galT (FPZ41_42795, A0A5N8X6A4)
  alpha-D-galactose 1-phosphate + UDP-alpha-D-glucose = alpha-D-glucose 1-phosphate + UDP-alpha-D-galactose [RHEA:13989]
Member: UDP-glucose 4-epimerase (EC 5.1.3.2). Genes: galE (FPZ41_19570, A0A5N8WTS3), galE (FPZ41_42790, A0A5N8X642), galE (FPZ41_44775, A0A5N8X7B5)
  UDP-alpha-D-glucose = UDP-alpha-D-galactose [RHEA:22168]
